Organism: Rosa chinensis

Inferred computationally, by protein orthology, from the curated rice pathway; names of forms and residue numbers follow that pathway's proteins.

Steps, following the curated links (steps without a link are placed after those that make their inputs):

1. aspartate kinase
Inputs: L-Asp + ATP
Outputs: L-aspartyl-4-phosphate + ADP
Takes place in: cytosol
Catalyst: aspartate kinase, aspartate kinase activity (EC 2.7.2.4)
Where:
  L-Asp = L-aspartate(1-)
  L-aspartyl-4-phosphate = 4-phospho-L-aspartic acid
  aspartate kinase = any of Homologues of aspartokinase (LOC_OS03G63330.1), LOC112174121
  Homologues of aspartokinase (LOC_OS03G63330.1) = any of LOC112187611, LOC112197885
Followed by: step 2
Leads on, in another pathway, to: aspartate-semialdehyde dehydrogenase plastidic

2. aspartate-semialdehyde dehydrogenase
Inputs: L-aspartyl-4-phosphate + NADPH + H+
Outputs: L-aspartate-semialdehyde + NADP+ + Pi
Takes place in: cytosol
Catalyst: aspartate-semialdehyde dehydrogenase, aspartate-semialdehyde dehydrogenase (NADP+) activity (EC 1.2.1.11)
Where:
  L-aspartate-semialdehyde = L-aspartic 4-semialdehyde
  aspartate-semialdehyde dehydrogenase = any of LOC112172690, LOC112197024
Followed by: step 3
Leads on, in another pathway, to: homoserine dehydrogenase

3. dihydrodipicolinate synthase
Inputs: L-aspartate-semialdehyde + PYR
Outputs: L-2,3-dihydrodipicolinate + 2 H2O
Takes place in: cytosol
Catalyst: LOC112178308, 4-hydroxy-tetrahydrodipicolinate synthase activity (EC 4.3.3.7)
Where:
  PYR = pyruvate
  L-2,3-dihydrodipicolinate = (S)-2,3-dihydrodipicolinic acid
Followed by: step 4
Leads on, in another pathway, to: dihydrodipicolinate reductase plastidic

4. dihydrodipicolinate reductase
Inputs: L-2,3-dihydrodipicolinate + NAD(P)H + H+
Outputs: tetrahydrodipicolinate + NAD(P)+
Takes place in: cytosol
Catalyst: dihydrodipicolinate reductase, 4-hydroxy-tetrahydrodipicolinate reductase activity (EC 1.17.1.8)
Where:
  NAD(P)H = any of NADH, NADPH
  tetrahydrodipicolinate = (S)-2,3,4,5-tetrahydrodipicolinate(2-)
  NAD(P)+ = any of NAD+, NADP+
  dihydrodipicolinate reductase = any of LOC112174378, LOC112172690, Homologues of dihydrodipicolinate reductase (LOC_OS02G24020.1), LOC112173026, Homologues of glyceraldehyde-3-phosphate dehydrogenase (LOC_OS04G40950.1), LOC112166143, Homologues of glyceraldehyde-3-phosphate dehydrogenase (LOC_OS08G03290.1)
  Homologues of dihydrodipicolinate reductase (LOC_OS02G24020.1) = any of LOC112185881, LOC112190453
  Homologues of glyceraldehyde-3-phosphate dehydrogenase (LOC_OS04G40950.1) = any of LOC112189839, LOC112181644, LOC112189840, LOC112179622, LOC112197548, LOC112179899
  Homologues of glyceraldehyde-3-phosphate dehydrogenase (LOC_OS08G03290.1) = any of LOC112189839, LOC112181644, LOC112189840, LOC112179622, LOC112197548, LOC112179899
Leads on, in another pathway, to: diaminopimelate aminotransferase plastidic

5. diaminopimelate decarboxylase
Inputs: meso-diaminopimelate
Outputs: CO2 + L-Lys
Takes place in: cytosol
Catalyst: LOC112174323, diaminopimelate decarboxylase activity (EC 4.1.1.20)
Where:
  meso-diaminopimelate = meso-2,6-diaminopimelic acid
  L-Lys = L-lysinium(1+)

Members (18): LOC112166143, LOC112172690, LOC112173026, LOC112174121, LOC112174323, LOC112174378, LOC112178308, LOC112179622, LOC112179899, LOC112181644, LOC112185881, LOC112187611, LOC112189839, LOC112189840, LOC112190453, LOC112197024, LOC112197548, LOC112197885

Pathway: Lysine biosynthesis II
Plant Reactome R-RCH-1119283; GO: obsolete L-lysine biosynthetic process via diaminopimelate and L-2-acetamido-6-oxoheptanedioate (GO:0033360)

Part of: Amino acid biosynthesis